A KEGG organism pathway
Organism: Aeromonas rivipollensis (Prokaryotes > Bacteria > other Gammaproteobacteria > Aeromonas)
Genes are placed on KEGG's reference pathway by orthology. The organism may not use every step.

Interactions and regulation (reference wiring, genes placed by orthology):
* C7N77_19490 [qseC] activates C7N77_19485 [qseB], C7N77_04050 [kdpE] and C7N77_05475 [glrR] by phosphorylation.
* C7N77_05465 [glrK] activates C7N77_05475 [glrR] by phosphorylation.
* C7N77_01035 [luxS] is linked to R-THMF (relation type not given).
* C7N77_08410 [crp] induces expression of C7N77_01415 [zur].

Genes:
* C7N77_01035: S-ribosylhomocysteine lyase [K07173; EC 4.4.1.21]
* hfq (C7N77_06835): RNA chaperone Hfq [K03666]
* C7N77_08175: RNA-binding protein Hfq [K03666]
* C7N77_07745: TetR/AcrR family transcriptional regulator [K10913]
* C7N77_10865: anthranilate synthase component I [K01657; EC 4.1.3.27]
* C7N77_10860: anthranilate synthase component II [K01658; EC 4.1.3.27]
* C7N77_10510: 3-deoxy-7-phosphoheptulonate synthase [K01626; EC 2.5.1.54]
* C7N77_15985: 3-deoxy-7-phosphoheptulonate synthase [K01626; EC 2.5.1.54]
* C7N77_11865: 3-deoxy-7-phosphoheptulonate synthase [K01626; EC 2.5.1.54]
* C7N77_19490: two-component sensor histidine kinase [K07645; EC 2.7.13.3]
* C7N77_19485: DNA-binding response regulator [K07666]
* C7N77_05465: histidine kinase [K07711; EC 2.7.13.3]
* C7N77_05475: two-component system response regulator GlrR [K07715]
* C7N77_04050: DNA-binding response regulator [K07667]
* C7N77_00070: decarboxylase [K01580; EC 4.1.1.15]
* C7N77_06755: spermidine/putrescine ABC transporter substrate-binding protein [K02055]
* C7N77_05845: ABC transporter substrate-binding protein [K02055]
* C7N77_06740: spermidine/putrescine ABC transporter permease [K02053]
* C7N77_05830: ABC transporter permease [K02053]
* C7N77_06745: spermidine/putrescine ABC transporter permease [K02054]
* C7N77_05835: ABC transporter permease [K02054]
* C7N77_06750: polyamine ABC transporter ATP-binding protein [K02052]
* C7N77_05825: ABC transporter ATP-binding protein [K02052]
* C7N77_04510: leucine ABC transporter subunit substrate-binding protein LivK [K01999]
* C7N77_04505: high-affinity branched-chain amino acid ABC transporter permease LivH [K01997]
* livM (C7N77_04500): high-affinity branched-chain amino acid ABC transporter permease LivM [K01998]
* livG (C7N77_04495): high-affinity branched-chain amino acid ABC transporter ATP-binding protein LivG [K01995]
* livF (C7N77_04490): branched-chain amino acid ABC transporter ATP-binding protein [K01996]
* C7N77_17550: peptidase M36 [K20274]
* C7N77_00055: adhesin [K20276]
* C7N77_12045: hypothetical protein [K20276]
* C7N77_20770: hypothetical protein [K20276]
* C7N77_13225: type I secretion protein [K20276]
* C7N77_00355: long-chain fatty acid--CoA ligase [K01897; EC 6.2.1.3]
* C7N77_14470: long-chain-fatty-acid--CoA ligase FadD [K01897; EC 6.2.1.3]
* C7N77_15965: AMP-dependent synthetase [K01897; EC 6.2.1.3]
* C7N77_08410: cAMP-activated global transcriptional regulator CRP [K10914]
* C7N77_01415: transcriptional regulator Zur [K09823]
* ribA (C7N77_12960): GTP cyclohydrolase II [K01497; EC 3.5.4.25]
* C7N77_19970: bifunctional diaminohydroxyphosphoribosylaminopyrimidine deaminase/5-amino-6-(5-phosphoribosylamino)uracil reductase RibD [K11752; EC 3.5.4.26, 1.1.1.193]
* C7N77_10795: hypothetical protein [K09936]
* C7N77_10800: hypothetical protein [K09936]
* C7N77_00680: oligopeptide ABC transporter substrate-binding protein OppA [K15580]
* C7N77_16950: oligopeptide ABC transporter substrate-binding protein OppA [K15580]
* C7N77_15330: oligopeptide ABC transporter substrate-binding protein OppA [K15580]
* C7N77_11180: peptide ABC transporter substrate-binding protein [K15580]
* C7N77_16945: oligopeptide ABC transporter permease OppB [K15581]
* C7N77_16940: oligopeptide ABC transporter permease OppC [K15582]
* oppD (C7N77_16935): ABC transporter ATP-binding protein [K15583]
* C7N77_16925: oligopeptide ABC transporter ATP-binding protein OppF [K10823]
* C7N77_19930: nickel/dipeptide/oligopeptide ABC transporter substrate-binding protein [K02035]
* C7N77_12470: ABC transporter substrate-binding protein [K02035]
* C7N77_18860: peptide ABC transporter substrate-binding protein [K02035]
* C7N77_16230: nickel ABC transporter substrate-binding protein [K02035]
* C7N77_19925: ABC transporter permease [K02033]
* C7N77_12475: ABC transporter permease [K02033]
* C7N77_18865: ABC transporter permease [K02033]
* C7N77_16225: peptide ABC transporter permease [K02033]
* C7N77_19920: ABC transporter permease [K02034]
* C7N77_12480: ABC transporter permease [K02034]
* C7N77_18870: peptide ABC transporter permease [K02034]
* C7N77_16220: peptide ABC transporter permease [K02034]
* C7N77_19935: ABC transporter ATP-binding protein [K02031, K02032]
* C7N77_12485: ABC transporter ATP-binding protein [K02031, K02032]
* C7N77_20350: peptide ABC transporter ATP-binding protein [K02031]
* C7N77_18875: ABC transporter ATP-binding protein [K02031]
* C7N77_16215: peptide ABC transporter ATP-binding protein [K02031]
* C7N77_16210: peptide ABC transporter ATP-binding protein [K02032]
* C7N77_20345: peptide ABC transporter substrate-binding protein [K02032]
* C7N77_04145: membrane protein insertase YidC [K03217]
* C7N77_05585: preprotein translocase subunit SecE [K03073]
* C7N77_19820: preprotein translocase subunit SecG [K03075]
* C7N77_02915: preprotein translocase subunit SecY [K03076]
* C7N77_12615: preprotein translocase subunit YajC [K03210]
* C7N77_06365: preprotein translocase subunit SecA [K03070; EC 7.4.2.8]
* C7N77_02685: signal recognition particle-docking protein FtsY [K03110]
* C7N77_03080: protein-export chaperone SecB [K03071]
* C7N77_01195: signal recognition particle protein [K03106; EC 3.6.5.4]

Compounds on the reference map, across all species:
Oxygen; Orthophosphate; Sulfate; Succinate semialdehyde; 4-Aminobutanoate; L-Noradrenaline; L-Adrenaline; L-Fucose; N-Butyryl-L-homoserine lactone; N-(3-Oxooctanoyl)homoserine lactone; N-Heptanoylhomoserine lactone; N-(3-Hydroxy-7-cis-tetradecenoyl)homoserine lactone; 2-Heptyl-3-hydroxy-quinolone; AI-2; 3',5'-Cyclic diGMP; CAI-1; N-Acyl-L-homoserine lactone; cis-11-Methyl-2-dodecenoic acid; 2-Heptyl-4(1H)-quinolone; N-(4-Coumaroyl)-L-homoserine lactone; (4S)-4-Hydroxy-5-phosphooxypentane-2,3-dione; N-(3-Hydroxybutanoyl)-L-homoserine lactone; N-Hexanoyl-L-homoserine lactone; N-(3-Oxohexanoyl)-L-homoserine lactone; N-Octanoyl-L-homoserine lactone; N-3-Hydroxyoctanoyl-L-homoserine lactone; N-3-Oxo-dodecanoyl-L-homoserine lactone; cis-2-Dodecenoic acid; AIP-1; CSP; CSP; Blp; SHP2; SHP3; cCF10; iCF10; cAD1; iAD1; ComX pheromone; PhrA pentapeptide; PhrC pentapeptide; PhrE pentapeptide; PhrF pentapeptide; PhrG pentapeptide; PhrH pentapeptide; PhrK pentapeptide; NprX peptide; PapR peptide; AIP-2; AIP-3; AIP-4; AgrD peptide; AgrD1 peptide; GBAP; R-THMF

The pathway described above: Quorum sensing - Aeromonas rivipollensis
KEGG pathway arv02024
Class: Cellular Processes > Cellular community - prokaryotes

Quorum sensing (QS) is a regulatory system that allows bacteria to share information about cell density and adjust gene expression accordingly. All QS bacteria produce and release chemical signal molecules called autoinducers (AIs) that increase in concentration as a function of cell density. The most commonly studied AIs belong to one of the following three categories: acylated homoserine lactones, also referred to as AI-1, used by Gram-negative bacteria; peptide signals, used by Gram-positive bacteria; and AI-2, used by both Gram-negative and Gram-positive bacteria. QS can be divided into at least 4 steps: production of AIs by the bacterial cell; release of AIs, either actively or passively, into the surrounding environment; recognition of AIs by specific receptors; and leading to changes in gene regulation once they exceed a threshold concentration. The processes controlled by QS include virulence, competence, conjugation, antibiotic production, motility, sporulation, and biofilm formation.

Related pathways:
* Flagellar assembly
